S-adenosyl-L-methionine biosynthesis in Cyprinus carpio carpio

Class: Amino-acid biosynthesis. Proteins placed by automatic annotation (unreviewed entries).

Sub-pathway: S-adenosyl-L-methionine from L-methionine
Step 1 of 1: methionine adenosyltransferase (EC 2.5.1.6). Genes: ENSCCRG00000002754.2 (A0A8C0YAW6), ENSCCRG00000056386.1 (A0A8C1CYS7)
  L-methionine + ATP + H2O = S-adenosyl-L-methionine + phosphate + diphosphate [RHEA:21080]

Not placed at a step:
Other members. Genes: ENSCCRG00000005213.2 (A0A8C0YFL5)
